One subsystem of 2754045.3 (emmamglass/ProbioticsAndWomensHealth), a genome-scale metabolic model of Aeromicrobium phoceense: 18 reactions and 31 genes.
The model file names no subsystems; reactions are grouped by the subsystem or pathway that their identifiers have in BiGG, VMH, KEGG or MetaCyc, so a group may be only a fragment of its pathway.
Identifiers like bcv:Bcav_0735 are KEGG genes, often of other species, which seem to stand in for this genome's matching genes.

reaction | equation | compartment | EC | gene rule | PMID
Succinate-Semialdehyde Dehydrogenase (Nad(P)+) | NADP + 4-Oxobutanoate + H2O ⇌ NADPH + Succinate + 2 H+ | cytosol | 1.2.1.16, 1.2.1.79 | bcv:Bcav_0735 or aeb:C6I20_15740 or aer:AERYTH_02480 or mcab:HXZ27_25760 or psul:AU252_00340 | -
Succinate-semialdehyde dehydrogenase | H2O + NAD + 4-Oxobutanoate ⇌ NADH + Succinate + 2 H+ | cytosol | 1.2.1.16, 1.2.1.24 | bcv:Bcav_0735 or aeb:C6I20_15740 or aer:AERYTH_02480 or mcab:HXZ27_25760 or psul:AU252_00340 | -
L-Alanine:NAD+ oxidoreductase (deaminating) | H2O + NAD + L-Alanine ⇌ NADH + NH3 + Pyruvate + H+ | cytosol | 1.4.1.1 | rqi:C1M55_19525 or psim:KR76_12595 | -
ALT | 2-Oxoglutarate + L-Alanine ⇌ Pyruvate + L-Glutamate | cytosol | 2.6.1.2 | aeb:C6I20_05755 | -
Glucosamine--Fructose-6-Phosphate Aminotransferase (Isomerizing) | D-fructose-6-phosphate + L-Glutamine ⇌ D-Glucosamine phosphate + L-Glutamate | cytosol | 2.6.1.16 | aer:AERYTH_13425 or red:roselon_00100 | -
GOGAT | NADP + 2 L-Glutamate ⇌ NADPH + 2-Oxoglutarate + L-Glutamine + H+ | cytosol | 1.4.1.13 | hel:HELO_3752 or aer:AERYTH_10325 or fpe:Ferpe_2010 or ccap:AES38_08520 or aez:C3E78_07365 | -
Glutamate Dehydrogenase 2 | H2O + NADP + L-Glutamate ⇌ NADPH + NH3 + 2-Oxoglutarate + H+ | cytosol | 1.4.1.3, 1.4.1.4 | hel:HELO_3752 or aer:AERYTH_10325 or fpe:Ferpe_2010 or nfr:ERS450000_05341 or ccap:AES38_08520 or aez:C3E78_07365 | -
GLUN | H2O + L-Glutamine → NH3 + L-Glutamate | cytosol | 3.5.1.2, 3.5.1.38, 6.3.5.4 | haxi:HAALTHF_04080n or nal:B005_4891 or aeb:C6I20_09020 or aeb:C6I20_09015 | -
Glutamate-Ammonia Ligase | ATP + NH3 + L-Glutamate → ADP + Phosphate + L-Glutamine + H+ | cytosol | 6.3.1.2 | aez:C3E78_06530 or aer:AERYTH_10895 | -
AS | H2O + ATP + L-Aspartate + L-Glutamine → PPi + AMP + L-Glutamate + 2 H+ + L-Asparagine | cytosol | 6.3.5.4 | mgg:MPLG2_0109 or pdx:Psed_1849 | -
(S)-1-Pyrroline-5-Carboxylate:Nadp+ Oxidoreductase | 2 H2O + NADP + 1-Pyrroline-5-carboxylate ⇌ NADPH + L-Glutamate + H+ | cytosol | 1.5.1.12 | arq:BWQ92_11660 | -
1-Pyrroline-5-Carboxylate Dehydrogenase | 2 H2O + NAD + 1-Pyrroline-5-carboxylate ⇌ NADH + L-Glutamate + H+ | cytosol | 1.5.1.12 | arq:BWQ92_11660 | -
GLUDC | L-Glutamate + H+ → CO2 + GABA | cytosol | 4.1.1.15 | noy:EXE57_10965 | -
ASNN | L-Asparagine + H2O → NH3 + L-Aspartate | cytosol | 3.5.1.1, 3.5.1.38 | hhg:XM38_048000 | -
ARGSS | ATP + L-Aspartate + Citrulline → PPi + AMP + 2 H+ + L-Argininosuccinate | cytosol | 6.3.4.5 | aer:AERYTH_08465 | -
2-(Nomega-L-arginino)succinate arginine-lyase (fumarate-forming) | L-Argininosuccinate ⇌ L-Arginine + Fumarate | cytosol | 4.3.2.1 | aer:AERYTH_08500 | -
L-Aspartate ammonia-lyase | L-Aspartate ⇌ NH3 + Fumarate | cytosol | 3.5.1.38, 4.3.1.1 | aef:GEV26_11990 | -
L-ASPARTATE-OXIDASE-RXN | H2O + O2 + L-Aspartate → NH3 + H2O2 + Oxaloacetate | cytosol | 1.4.3.16, 1.4.3.2 | aez:C3E78_12105 | -

Genes: bcv:Bcav_0735, aeb:C6I20_15740, aer:AERYTH_02480, mcab:HXZ27_25760, psul:AU252_00340, aer:AERYTH_08500, rqi:C1M55_19525, psim:KR76_12595, aeb:C6I20_05755, aer:AERYTH_13425, red:roselon_00100, hel:HELO_3752, aer:AERYTH_10325, fpe:Ferpe_2010, ccap:AES38_08520, aez:C3E78_07365, nfr:ERS450000_05341, aez:C3E78_06530, aer:AERYTH_10895, haxi:HAALTHF_04080n, nal:B005_4891, aeb:C6I20_09020, aeb:C6I20_09015, aer:AERYTH_08465, hhg:XM38_048000, aef:GEV26_11990, aez:C3E78_12105, mgg:MPLG2_0109, pdx:Psed_1849, arq:BWQ92_11660, noy:EXE57_10965

Subsystem: Alanine, aspartate and glutamate metabolism